Pectin biosynthesis in Senna tora

Class: Glycan metabolism. Proteins placed by automatic annotation (unreviewed entries).

Other members. Genes: G2W53_042159 (A0A834SFP1), G2W53_042242 (A0A834SGH8), G2W53_038053 (A0A834SR81), G2W53_029722 (A0A834T3R2), G2W53_025942 (A0A834TG16), G2W53_017136 (A0A834TRB1), G2W53_038448 (A0A834W1Y3), G2W53_031702 (A0A834W9N7), G2W53_021185 (A0A834WKV3), G2W53_021003 (A0A834WN17), G2W53_016995 (A0A834WNJ0), G2W53_007036 (A0A834X5Q2), G2W53_005151 (A0A834XE06), G2W53_015864 (A0A835C663), G2W53_008739 (A0A835C8Z3), G2W53_002079 (A0A835CK07)
